# Cationic antimicrobial peptide (CAMP) resistance - Thiohalobacter sp. COW1
KEGG pathway thic01503
Organism: Thiohalobacter sp. COW1 (Prokaryotes > Bacteria > other Gammaproteobacteria > Thiohalobacter)
The steps and any description are KEGG's general ones. This genome's genes are matched to them by orthology.
Only part of this genome's gene assignments is listed here.
Class: Human Diseases > Drug resistance: antimicrobial

Interactions and regulation (reference wiring, genes placed by orthology):
* C18G peptide activates phoQ.
* phoQ activates phoP.
* TspCOW1_00360 [acrA] group (TspCOW1_00360 [acrA], TspCOW1_09170 [acrA], TspCOW1_15010 [acrA], TspCOW1_17180 [acrA], TspCOW1_19900 [acrA], TspCOW1_25690 [acrA], TspCOW1_29170 [acrA]) binds TspCOW1_00370 [acrB] group (TspCOW1_00370 [acrB], TspCOW1_09160 [acrB], TspCOW1_15000 [acrB], TspCOW1_17170 [acrB], TspCOW1_19890 [acrB], TspCOW1_25680 [acrB]).
* The complex of TspCOW1_00360 [acrA] group + TspCOW1_00370 [acrB] group binds rsaFb/TspCOW1_13860 [tolC]/TspCOW1_20700 [tolC].
* lpxA activates KDO2-lipid A.

Genes:
* lpxA (TspCOW1_05860): acyl-[acyl-carrier-protein]--UDP-N-acetylglucosamine O-acyltransferase [K00677; EC 2.3.1.129]
* amiB (TspCOW1_33080): N-acetylmuramoyl-L-alanine amidase [K01448; EC 3.5.1.28]
* TspCOW1_00360: RND transporter [K03585]
* TspCOW1_09170: MexH family multidrug efflux RND transporter periplasmic adaptor subunit [K03585]
* TspCOW1_15010: hemolysin D [K03585]
* TspCOW1_17180: MexH family multidrug efflux RND transporter periplasmic adaptor subunit [K03585]
* TspCOW1_19900: MexH family multidrug efflux RND transporter periplasmic adaptor subunit [K03585]
* TspCOW1_25690: MexH family multidrug efflux RND transporter periplasmic adaptor subunit [K03585]
* TspCOW1_29170: MexH family multidrug efflux RND transporter periplasmic adaptor subunit [K03585]
* dsbA (TspCOW1_23700): thiol:disulfide interchange protein DsbA [K03673; EC 1.8.4.15]
* TspCOW1_15970: serine peptidase [K04771; EC 3.4.21.107]
* phoQ (TspCOW1_23410): two-component sensor histidine kinase [K07637; EC 2.7.13.3]
* phoP (TspCOW1_23420): two-component system, OmpR family, response regulator PhoP [K07660]
* rsaFb (TspCOW1_00380): membrane protein [K12340]
* TspCOW1_13860: transporter [K12340]
* TspCOW1_20700: channel protein TolC [K12340]
* TspCOW1_00370: multidrug transporter AcrB [K18138]
* TspCOW1_09160: acriflavine resistance protein B [K18138]
* TspCOW1_15000: multidrug transporter AcrB [K18138]
* TspCOW1_17170: acriflavin resistance protein [K18138]
* TspCOW1_19890: acriflavine resistance protein B [K18138]
* TspCOW1_25680: multidrug transporter [K18138]
